One subsystem of EMBL GEMs Bacillus methanolicus MGA3, a genome-scale metabolic model of Bacillus methanolicus MGA3: 13 reactions and 8 genes.
The model file names no subsystems; reactions are grouped by the subsystem or pathway that their identifiers have in BiGG, VMH, KEGG or MetaCyc, so a group may be only a fragment of its pathway.

1. 3  nucleotidase  3  AMP, EC 3.1.3.6
   H2O + 3'-AMP => Adenosine + Phosphate  (cytosol)
   Genes: WP_003346706.1

2. 3  nucleotidase  3  UMP, EC 3.1.3.6
   H2O + 3'-UMP => Phosphate + Uridine  (cytosol)
   Genes: WP_003346706.1

3. 3  nucleotidase  3  cMP, EC 3.1.3.6
   H2O + 3'-cmp => Cytidine + Phosphate  (cytosol)
   Genes: WP_003346706.1

4. 3  nucleotidase  guanosine 3  phosphate, EC 3.1.3.6
   H2O + 3'-GMP => Guanosine + Phosphate  (cytosol)
   Genes: WP_003346706.1

5. Deoxycytidine kinase, EC 2.7.1.145, 2.7.1.213, 2.7.1.74
   ATP + Deoxycytidine => ADP + DCMP + H+  (cytosol)
   Genes: WP_003349806.1

6. Deoxyinosine kinase
   ATP + Deoxyinosine => ADP + DIMP  (cytosol)
   Genes: WP_003349807.1

7. NAD kinase  GTP, EC 2.7.1.23
   GTP + Nicotinamide adenine dinucleotide => GDP + H+ + Nicotinamide adenine dinucleotide phosphate  (cytosol)
   Genes: WP_004433632.1

8. NAD kinase  dATP, EC 2.7.1.23
   DATP + Nicotinamide adenine dinucleotide => DADP + H+ + Nicotinamide adenine dinucleotide phosphate  (cytosol)
   Genes: WP_004433632.1

9. NAD kinase  dGTP, EC 2.7.1.23
   DGTP + Nicotinamide adenine dinucleotide => DGDP + H+ + Nicotinamide adenine dinucleotide phosphate  (cytosol)
   Genes: WP_004433632.1

10. NAD kinase  dCTP, EC 2.7.1.23
   DCTP + Nicotinamide adenine dinucleotide => DCDP + H+ + Nicotinamide adenine dinucleotide phosphate  (cytosol)
   Genes: WP_004433632.1

11. NAD kinase  dTTP, EC 2.7.1.23
   DTTP + Nicotinamide adenine dinucleotide => DTDP + H+ + Nicotinamide adenine dinucleotide phosphate  (cytosol)
   Genes: WP_004433632.1

12. Phosphoribosylformylglycinamidine synthase, EC 6.3.5.3
   ATP + N2-Formyl-N1-(5-phospho-D-ribosyl)glycinamide + L-Glutamine + H2O => ADP + 2-(Formamido)-N1-(5-phospho-D-ribosyl)acetamidine + L-Glutamate + 2 H+ + Phosphate  (cytosol)
   Genes: WP_003348404.1 and WP_003348406.1 and WP_003348408.1

13. Phosphoribosylaminoimidazole synthetase, EC 6.3.3.1
   ATP + 2-(Formamido)-N1-(5-phospho-D-ribosyl)acetamidine => ADP + 5-amino-1-(5-phospho-D-ribosyl)imidazole + H+ + Phosphate  (cytosol)
   Genes: WP_003348400.1

Genes: WP_003346706.1, WP_003349806.1, WP_003349807.1, WP_004433632.1, WP_003348400.1, WP_003348404.1, WP_003348406.1, WP_003348408.1

Subsystem: Nucleotides and nucleic acids